Organism: Gomphillus americanus. Proteins placed by automatic annotation (unreviewed entries).

Sub-pathway: phosphatidylglycerol from CDP-diacylglycerol
Step 1 of 2: CDP-diacylglycerol--glycerol-3-phosphate 1-phosphatidyltransferase (EC 2.7.8.5). Genes: GOMPHAMPRED_005184 (A0A8H3FWE9)
  a CDP-1,2-diacyl-sn-glycerol + sn-glycerol 3-phosphate = a 1,2-diacyl-sn-glycero-3-phospho-(1'-sn-glycero-3'-phosphate) + CMP + H(+) [RHEA:12593]

Pathway: phosphatidylglycerol biosynthesis (phospholipid metabolism) in Gomphillus americanus.
